AGORA2 Moraxella catarrhalis BC1: Heme synthesis
Organism: Moraxella catarrhalis BC1
8 reactions and 7 genes.
Reactions are grouped by the subsystem they have in other AGORA2 strains.

- Fe2+ + Protoporphyrin -> 2 H+ + Protoheme in the cytoplasm. Ferrochelatase, Cytosol, encoded by E9Q_RS08045. MetaNetX MNXR70157.
- L-Glutamate 1-semialdehyde <-> 5-Amino-4-oxopentanoate in the cytoplasm. glutamate-1-semialdehyde aminotransferase (EC 5.4.3.8), encoded by E9Q_RS01000. MetaNetX MNXR2422.
- 2 5-Amino-4-oxopentanoate -> 2 H2O + H+ + Porphobilinogen in the cytoplasm. Porphobilinogen Synthase (EC 4.2.1.24), encoded by E9Q_RS05050. Rhea 24067; KEGG R00036; MetaNetX MNXR103095.
- H2O + 4 Porphobilinogen -> Hydroxymethylbilane + 4 Ammonium in the cytoplasm. Hydroxymethylbilane Synthase (EC 2.5.1.61, 4.3.1.8), encoded by E9Q_RS03080. Rhea 13188; KEGG R00084; MetaNetX MNXR100658.
- Hydroxymethylbilane -> H2O + Uroporphyrinogen III in the cytoplasm. Uroporphyrinogen-Iii Synthase (EC 4.2.1.75), encoded by E9Q_RS03075. KEGG R03165; MetaNetX MNXR105139.
- 4 H+ + Uroporphyrinogen III -> 4 CO2 + Coproporphyrinogen III in the cytoplasm. Uroporphyrinogen Decarboxylase (Uroporphyrinogen Iii) (EC 4.1.1.37), encoded by E9Q_RS03730. KEGG R03197; MetaNetX MNXR105140.
- Coproporphyrinogen III + 2 H+ + O2 -> 2 CO2 + 2 H2O + Protoporphyrinogen IX in the cytoplasm. Coproporphyrinogen Oxidase (O2 Required) (EC 1.3.3.3), encoded by E9Q_RS04495. Rhea 18260; KEGG R03220; MetaNetX MNXR96880.
- UroporphyrinogenI + 4 H+ -> 4 CO2 + Coproporphyrinogen I in the cytoplasm. uroporphyrinogen decarboxylase (uroporphyrinogen I) (EC 4.1.1.37), encoded by E9Q_RS03730. MetaNetX MNXR5289.